L-asparagine biosynthesis in Companilactobacillus allii

Class: Amino-acid biosynthesis. Proteins placed by automatic annotation (unreviewed entries).

Sub-pathway: L-asparagine from L-aspartate (ammonia route)
Step 1 of 1: aspartate--ammonia ligase (EC 6.3.1.1). Genes: asnA (BTM29_03920, A0A1P8Q1J6)
  L-aspartate + NH4(+) + ATP = L-asparagine + AMP + diphosphate + H(+) [RHEA:11372]
